Ubiquinone and other terpenoid-quinone biosynthesis - Actimicrobium sp. CCC2.4
KEGG pathway actb00130
Organism: Actimicrobium sp. CCC2.4 (Prokaryotes > Bacteria > Betaproteobacteria > Actimicrobium)
Projected from a reference pathway through KEGG orthologs, so not all of it need apply to this organism.
Class: Metabolism > Metabolism of cofactors and vitamins

## Ubiquinone biosynthesis, prokaryotes, chorismate (+ polyprenyl-PP) => ubiquinol (module M00117, complete in this genome)
Step 1: Chorismate <=> 4-Hydroxybenzoate. 4-Hydroxybenzoate + Pyruvate <=> Chorismate (R01302, EC 4.1.3.40). Catalysed by chorismate lyase: RHM62_04890.
Step 2: 4-Hydroxybenzoate + all-trans-Polyprenyl diphosphate => 4-Hydroxy-3-polyprenylbenzoate. all-trans-Polyprenyl diphosphate + 4-Hydroxybenzoate <=> 4-Hydroxy-3-polyprenylbenzoate + Diphosphate (R05000, EC 2.5.1.39). Catalysed by 4-hydroxybenzoate polyprenyltransferase: ubiA (RHM62_05265).
Step 3: 4-Hydroxy-3-polyprenylbenzoate => 2-Polyprenylphenol. 2-Polyprenylphenol + CO2 <=> 4-Hydroxy-3-polyprenylbenzoate (R04985, EC 4.1.1.98). Catalysed by 4-hydroxy-3-polyprenylbenzoate decarboxylase: ubiD (RHM62_16385); flavin prenyltransferase: RHM62_00175.
Step 4: 2-Polyprenylphenol => 2-Polyprenyl-6-hydroxyphenol. 2-Polyprenylphenol + NADPH + H+ + Oxygen <=> 2-Polyprenyl-6-hydroxyphenol + NADP+ + H2O (R08768, EC 1.14.13.240). Catalysed by 2-polyprenylphenol 6-hydroxylase: RHM62_00105.
Step 5: 2-Polyprenyl-6-hydroxyphenol => 2-Polyprenyl-6-methoxyphenol. 2-Polyprenyl-6-hydroxyphenol + S-Adenosyl-L-methionine <=> 2-Polyprenyl-6-methoxyphenol + S-Adenosyl-L-homocysteine (R08769, EC 2.1.1.222). Catalysed by 2-polyprenyl-6-hydroxyphenyl methylase / 3-demethylubiquinone-9 3-methyltransferase: ubiG (RHM62_17625).
Step 6: 2-Polyprenyl-6-methoxyphenol => 2-Methoxy-6-all-trans-polyprenyl-1,4-benzoquinol. 2-Polyprenyl-6-methoxyphenol + Oxygen <=> 2-Methoxy-6-all-trans-polyprenyl-1,4-benzoquinol + H2O (R12658, EC 1.14.13.-). Catalysed by 2-octaprenyl-6-methoxyphenol hydroxylase: RHM62_05345.
Step 7: 2-Methoxy-6-all-trans-polyprenyl-1,4-benzoquinol => 5-Methoxy-2-methyl-3-(all-trans-polyprenyl)benzene-1,4-diol. S-Adenosyl-L-methionine + 2-Methoxy-6-all-trans-polyprenyl-1,4-benzoquinol <=> S-Adenosyl-L-homocysteine + 5-Methoxy-2-methyl-3-(all-trans-polyprenyl)benzene-1,4-diol (R09737, EC 2.1.1.201). Catalysed by demethylmenaquinone methyltransferase / 2-methoxy-6-polyprenyl-1,4-benzoquinol methylase: ubiE (RHM62_04090).
Step 8: 5-Methoxy-2-methyl-3-(all-trans-polyprenyl)benzene-1,4-diol => 3-Demethylubiquinol. 5-Methoxy-2-methyl-3-(all-trans-polyprenyl)benzene-1,4-diol + Reduced acceptor + Oxygen <=> 3-Demethylubiquinol + Acceptor + H2O (R12067, EC 1.14.99.60). Catalysed by 3-demethoxyubiquinol 3-hydroxylase: coq7 (RHM62_03975).
Step 9: 3-Demethylubiquinol => Ubiquinol. S-Adenosyl-L-methionine + 3-Demethylubiquinol <=> S-Adenosyl-L-homocysteine + Ubiquinol (R12657, EC 2.1.1.64). Catalysed by 2-polyprenyl-6-hydroxyphenyl methylase / 3-demethylubiquinone-9 3-methyltransferase: ubiG.

## Further reactions
- Demethylmenaquinol => Menaquinol. Demethylmenaquinol + S-Adenosyl-L-methionine <=> Menaquinol + S-Adenosyl-L-homocysteine (R09736, EC 2.1.1.163). Catalysed by demethylmenaquinone methyltransferase / 2-methoxy-6-polyprenyl-1,4-benzoquinol methylase: ubiE.
- Phylloquinone => Phylloquinol. Phylloquinone + NADH + H+ <=> Phylloquinol + NAD+ (R03816, EC 1.6.5.2). Catalysed by NAD(P)H dehydrogenase (quinone): wrbA (RHM62_14730).
- Links 2-Polyprenyl-3-methyl-6-methoxy-1,4-benzoquinone and 2-Polyprenyl-3-methyl-5-hydroxy-6-methoxy-1,4-benzoquinone. 2-Polyprenyl-3-methyl-6-methoxy-1,4-benzoquinone + Reduced acceptor + Oxygen <=> 2-Polyprenyl-3-methyl-5-hydroxy-6-methoxy-1,4-benzoquinone + Acceptor + H2O (R08775, EC 1.14.13.-). Catalysed by 3-demethoxyubiquinol 3-hydroxylase: coq7.
- Menaquinone => Menaquinol. Menaquinone + H+ + NADH <=> Menaquinol + NAD+ (R02964, EC 1.6.5.2). Catalysed by NAD(P)H dehydrogenase (quinone): wrbA.
- 3-(4-Hydroxyphenyl)pyruvate => Homogentisate. 3-(4-Hydroxyphenyl)pyruvate + Oxygen <=> Homogentisate + CO2 (R02521, EC 1.13.11.27). Catalysed by 4-hydroxyphenylpyruvate dioxygenase: hppD (RHM62_03250).
- 2-Polyprenyl-6-methoxyphenol + Oxygen <=> 2-Polyprenyl-6-methoxy-1,4-benzoquinone + H2O (R08773, EC 1.14.13.-). Catalysed by 2-octaprenyl-6-methoxyphenol hydroxylase: RHM62_05345.
- 2-Polyprenyl-6-methoxy-1,4-benzoquinone + S-Adenosyl-L-methionine <=> 2-Polyprenyl-3-methyl-6-methoxy-1,4-benzoquinone + S-Adenosyl-L-homocysteine (R08774). Catalysed by demethylmenaquinone methyltransferase / 2-methoxy-6-polyprenyl-1,4-benzoquinol methylase: ubiE.

## Modules complete in this genome
- Ubiquinone biosynthesis, prokaryotes, chorismate (+ polyprenyl-PP) => ubiquinol (M00117)
